EMBL GEMs Chitinibacter tainanensis DSM 15459: Nitrogen metabolism
Organism: Chitinibacter tainanensis DSM 15459
6 reactions and 4 genes.
The model file names no subsystems; reactions are grouped by the subsystem or pathway that their identifiers have in BiGG, VMH, KEGG or MetaCyc, so a group may be only a fragment of its pathway.

1. Allantoinase (ALLTN), EC 3.5.2.5
   Allantoin + H2O → Allantoate + H+  (cytosol)

2. GLYCL 2 (GLYCL_2), EC 2.1.2.10
   CO2 + 5,10-Methylenetetrahydrofolate + NADH + Ammonium → Glycine + NAD+ + 5,6,7,8-Tetrahydrofolate  (cytosol)
   Genes: WP_028448873.1

3. Carboxylic acid dissociation (H2CO3D)
   CO2 + H2O ⇌ Carbonic acid  (cytosol)
   Genes: WP_028448530.1

4. Nitric Oxide reductase (cytochrome b) periplasmic (NORZpp)
   Menaquinol 8 [cytosol] + 2 Nitric oxide [periplasm] → Menaquinone 8 [cytosol] + H2O [periplasm] + Nitrous oxide [periplasm]
   Genes: WP_051258957.1

5. Nitrite Reductase (Menaquinole-8, periplasm) (NTRIR4pp)
   3 Menaquinol 8 [cytosol] + 2 H+ [periplasm] + Nitrite [periplasm] → 3 Menaquinone 8 [cytosol] + 2 H2O [periplasm] + Ammonium [periplasm]

6. Ureidoglycolate hydrolase (UGLYCH), EC 3.5.3.19
   2 H+ + H2O + (-)-Ureidoglycolate → CO2 + Glyoxylate + 2 Ammonium  (cytosol)
   Genes: WP_028450469.1